MapMan bin: redox
Species: Eucalyptus grandis
Database: MapMan bin assignment (MapMan 3, Phytozome 201)
Identifier: 21.1004
Parent bin: redox

Genes assigned to this bin (1):
- glucuronate
